Riboflavin biosynthesis in Streptomyces cupreus

Class: Cofactor biosynthesis. Proteins placed by automatic annotation (unreviewed entries).

Sub-pathway: 2-hydroxy-3-oxobutyl phosphate from D-ribulose 5-phosphate
Step 1 of 1: 3,4-dihydroxy-2-butanone-4-phosphate synthase (EC 4.1.99.12); GTP cyclohydrolase II (EC 3.5.4.25). Genes: ribBA (H4N64_27085, A0A7X1MBG8)
  D-ribulose 5-phosphate = (2S)-2-hydroxy-3-oxobutyl phosphate + formate + H(+) [RHEA:18457]
  GTP + 4 H2O = 2,5-diamino-6-hydroxy-4-(5-phosphoribosylamino)-pyrimidine + formate + 2 phosphate + 3 H(+) [RHEA:23704]

Sub-pathway: 5-amino-6-(D-ribitylamino)uracil from GTP
Step 1 of 4: GTP cyclohydrolase II (EC 3.5.4.25). Genes: ribA (H4N64_01835, A0A7X1J272), ribA (H4N64_34595, A0A7X1MD43)
  GTP + 4 H2O = 2,5-diamino-6-hydroxy-4-(5-phosphoribosylamino)-pyrimidine + formate + 2 phosphate + 3 H(+) [RHEA:23704]
Step 2 of 4: diaminohydroxyphosphoribosylaminopyrimidine deaminase (EC 3.5.4.26); 5-amino-6-(5-phosphoribosylamino)uracil reductase (EC 1.1.1.193). Genes: H4N64_34585 (A0A7X1JAA7)
  2,5-diamino-6-hydroxy-4-(5-phosphoribosylamino)-pyrimidine + H2O + H(+) = 5-amino-6-(5-phospho-D-ribosylamino)uracil + NH4(+) [RHEA:21868]
  5-amino-6-(5-phospho-D-ribitylamino)uracil + NADP(+) = 5-amino-6-(5-phospho-D-ribosylamino)uracil + NADPH + H(+) [RHEA:17845]

Sub-pathway: riboflavin from 2-hydroxy-3-oxobutyl phosphate and 5-amino-6-(D-ribitylamino)uracil
Step 1 of 2: 6,7-dimethyl-8-ribityllumazine synthase (EC 2.5.1.78). Genes: ribH (H4N64_27080, A0A7X1MBT3)
  (2S)-2-hydroxy-3-oxobutyl phosphate + 5-amino-6-(D-ribitylamino)uracil = 6,7-dimethyl-8-(1-D-ribityl)lumazine + phosphate + 2 H2O + H(+) [RHEA:26152]
